# DNA replication - Tyto alba (Barn owl)
KEGG pathway tala03030
Organism: Tyto alba (Barn owl) (Eukaryotes > Animals > Birds > Strigiformes)
Genes are placed on KEGG's reference pathway by orthology. The organism may not use every step.
Class: Genetic Information Processing > Replication and repair

Genes
  RNASEH1 (104356190): ribonuclease H1 [K03469; EC 3.1.26.4]
  RPA1 (104361767): replication protein A 70 kDa DNA-binding subunit [K07466]
  PCNA (104364956): proliferating cell nuclear antigen [K04802]
  DNA2 (104355922): DNA replication ATP-dependent helicase/nuclease DNA2 isoform X1 [K10742; EC 5.6.2.3, 3.1.-.-]
  FEN1 (104362657): flap endonuclease 1 [K04799; EC 3.1.-.-]
  POLA1 (104362105): DNA polymerase alpha catalytic subunit isoform X1 [K02320; EC 2.7.7.7]
  PRIM1 (116965126): DNA primase small subunit isoform X1 [K02684; EC 2.7.7.102]
  PRIM2 (104364650): DNA primase large subunit isoform X1 [K02685]
  POLD2 (116961202): DNA polymerase delta subunit 2 [K02328]
  POLD3 (104367671): DNA polymerase delta subunit 3 isoform X1 [K03504]
  POLE (104368124): DNA polymerase epsilon catalytic subunit A [K02324; EC 2.7.7.7]
  POLE2 (104364763): DNA polymerase epsilon subunit 2 [K02325; EC 2.7.7.7]
  POLE3 (104361714): DNA polymerase epsilon subunit 3 [K02326; EC 2.7.7.7]
  POLE4 (122153636): DNA polymerase epsilon subunit 4 [K03506; EC 2.7.7.7]
  MCM2 (104363353): DNA replication licensing factor MCM2 [K02540; EC 5.6.2.3]
  MCM3 (104366513): DNA replication licensing factor MCM3 [K02541; EC 5.6.2.3]
  MCM4 (104361063): DNA replication licensing factor MCM4 [K02212; EC 5.6.2.3]
  MCM5 (104368981): DNA replication licensing factor MCM5 [K02209; EC 5.6.2.3]
  MCM6 (104361697): DNA replication licensing factor MCM6 [K02542; EC 5.6.2.3]
  MCM7 (116959042): DNA replication licensing factor MCM7 [K02210; EC 5.6.2.3]
  RPA2 (104361861): replication protein A 32 kDa subunit isoform X1 [K10739]
  RPA3 (104362119): replication protein A 14 kDa subunit [K10740]
  RFC1 (104359925): replication factor C subunit 1 [K10754]
  RFC4 (104355696): replication factor C subunit 4 [K10755]
  RFC2 (104359155): replication factor C subunit 2 [K10755]
  RFC5 (104357818): replication factor C subunit 5 [K10756]
  RFC3 (104360139): replication factor C subunit 3 [K10756]
  RNASEH2A (116961507): ribonuclease H2 subunit A isoform X1 [K10743; EC 3.1.26.4]
  RNASEH2B (104357362): ribonuclease H2 subunit B isoform X1 [K10744]
